A KEGG organism pathway
Organism: Hyphomicrobium denitrificans ATCC 51888 (Prokaryotes > Bacteria > Alphaproteobacteria > Hyphomicrobium)
Genes are placed on KEGG's reference pathway by orthology. The organism may not use every step.

## Reactions
L-Selenocysteine => L-Alanine + Hydrogen selenide. L-Selenocysteine + Reduced acceptor <=> Hydrogen selenide + L-Alanine + Acceptor (R03599, EC 4.4.1.16). Catalysed by cysteine desulfurase / selenocysteine lyase: Hden_0759, Hden_2354.
Selenate => Adenylyl selenate. ATP + Selenate <=> Diphosphate + Adenylyl selenate (R04929, EC 2.7.7.4). Catalysed by sulfate adenylyltransferase subunit 1: Hden_1046; sulfate adenylyltransferase subunit 2: Hden_1047.
L-Selenocystathionine => Selenohomocysteine. L-Selenocystathionine + H2O <=> Selenohomocysteine + Ammonia + Pyruvate (R04941, EC 4.4.1.13). Catalysed by cysteine-S-conjugate beta-lyase: Hden_1082.
Selenohomocysteine => L-Selenomethionine. Selenohomocysteine + 5-Methyltetrahydropteroyltri-L-glutamate <=> L-Selenomethionine + Tetrahydropteroyltri-L-glutamate (R09365, EC 2.1.1.13, 2.1.1.14). Catalysed by 5-methyltetrahydrofolate--homocysteine methyltransferase: Hden_1800; 5-methyltetrahydropteroyltriglutamate--homocysteine methyltransferase: Hden_2055.
L-Selenomethionine => Selenomethionyl-tRNA(Met). ATP + L-Selenomethionine + tRNA(Met) <=> AMP + Diphosphate + Selenomethionyl-tRNA(Met) (R04773, EC 6.1.1.10). Catalysed by methionyl-tRNA synthetase: Hden_1729.
Selenite => Hydrogen selenide. Hydrogen selenide + 3 NADP+ + 3 H2O <=> Selenite + 3 NADPH + 5 H+ (R03596, EC 1.8.1.9). Catalysed by thioredoxin reductase (NADPH): Hden_1633, Hden_3371.
Methylselenic acid => Methaneselenol. 2 NADPH + 2 H+ + Methylselenic acid <=> 2 NADP+ + 2 H2O + Methaneselenol (R09372, EC 1.8.1.9). Catalysed by thioredoxin reductase (NADPH): Hden_1633, Hden_3371.

This pathway is Selenocompound metabolism - Hyphomicrobium denitrificans ATCC 51888.
KEGG pathway hdn00450
Class: Metabolism > Metabolism of other amino acids
